EMBL GEMs Lactobacillus ghanensis DSM 18630: Galactose metabolism
Organism: Lactobacillus ghanensis DSM 18630
3 reactions and 2 genes.
The model file names no subsystems; reactions are grouped by the subsystem or pathway that their identifiers have in BiGG, VMH, KEGG or MetaCyc, so a group may be only a fragment of its pathway.

1. Galactose 1 phosphate uridylyltransferase (GALT), EC 2.7.7.64
   Alpha-D-Galactose 1-phosphate + H+ + UTP ⇌ Diphosphate + UDPgalactose  (cytosol)
   Genes: galT

2. Beta-glucuronidase (tryptophanyl) (GLCAASE3)
   H2O + Tryptophanyl-beta-D-glucuronide → D-Glucuronate + H+ + L-Tryptophan  (cytosol)
   Genes: uidA

3. Glucuronosyltransferase (tryptophanyl) (GLCURT)
   L-Tryptophan + UDP-D-glucuronate ⇌ UDP + Tryptophanyl-beta-D-glucuronide  (cytosol)

Genes: galT, uidA